2763666.3 (emmamglass/ProbioticsAndWomensHealth): Butanoate metabolism
Organism: Zhenhengia yiwuensis
6 reactions and 6 genes.
The model file names no subsystems; reactions are grouped by the subsystem or pathway that their identifiers have in BiGG, VMH, KEGG or MetaCyc, so a group may be only a fragment of its pathway.
The model names genes by KEGG entries, such as cew:EKH84_01695. These are probably homologs, not this organism's own genes.

reaction | equation | compartment | EC | gene rule | PMID
rxn34627_c: butanal dehydrogenase | Butanal + NAD + CoA <-> Butyryl-CoA + NADH + H+ | cytosol | 1.2.1.10, 1.2.1.57, 1.2.1.87 | cew:EKH84_01695 or cew:EKH84_00725 | -
rxn00871_c: Butanoyl-Coa:Phosphate Butanoyltransferase | Phosphate + Butyryl-CoA <-> Butanoylphosphate + CoA | cytosol | 2.3.1.19 | ddf:DEFDS_1240 | -
rxn01236_c: Atp:Butanoate 1-Phosphotransferase | Butyrate + ATP <-> Butanoylphosphate + ADP | cytosol | 2.7.2.7 | crs:FQB35_12950 | -
rxn02527_c: rxn02527 | NADH + H+ + Butanal <-> n-Butanol + NAD | cytosol | 1.1.1.- | cbb:CLD_3130 | -
rxn19673_c: ENZRXN-201-RXN | NADPH + H+ + Butanal <-> NADP + n-Butanol | cytosol | 1.1.1.- | cbb:CLD_3130 | -
rxn25216_c: RXN-8889 | 4-Hydroxybutanoate + Acetyl-CoA <-> 4-Hydroxybutyryl-CoA + Acetate | cytosol | 2.8.3.- | med:MELS_0437 | -

Genes: cew:EKH84_01695, cew:EKH84_00725, crs:FQB35_12950, cbb:CLD_3130, med:MELS_0437, ddf:DEFDS_1240